Organism: Sequoiadendron giganteum
Source: MapMan bin assignment (PLAZA 5.0)

Genes assigned to this bin (3):
- SEGI_26950
- SEGI_26247
- SEGI_23067

MapMan bin: Lipid metabolism > lipid trafficking > fatty acid export protein (FAX)
Identifier: 5.8.3
Parent bin: Lipid metabolism > lipid trafficking
